EMBL GEMs Streptomyces zinciresistens K42: Valine, leucine, and isoleucine metabolism
Organism: Streptomyces zinciresistens K42
20 reactions and 19 genes.
The model file names no subsystems; reactions are grouped by the subsystem or pathway that their identifiers have in BiGG, VMH, KEGG or MetaCyc, so a group may be only a fragment of its pathway.

1. 3-hydroxyisobutyryl-CoA hydrolase (3HBCOAHL), EC 3.1.2.4
   H2O + (S)-3-Hydroxyisobutyryl-CoA => Coenzyme A + H+ + 3-Hydroxy-2-methylpropanoate  (cytosol)

2. 3-hydroxyisobutyrate dehydrogenase (HIBDkt), EC 1.1.1.35
   Nicotinamide adenine dinucleotide + 3-Hydroxy-2-methylpropanoate => H+ + Nicotinamide adenine dinucleotide - reduced + (S)-Methylmalonate semialdehyde  (cytosol)

3. Acetolactate synthase (ACLS), EC 2.2.1.6
   H+ + 2 Pyruvate => (S)-2-Acetolactate + CO2  (cytosol)
   Genes: (WP_007494979.1 and WP_007496172.1) or (WP_007496172.1 and WP_043730998.1)

4. Ketol-acid reductoisomerase (2,3-dihydroxy-3-methylbutanoate) (KARA1), EC 1.1.1.86
   (R)-2,3-Dihydroxy-3-methylbutanoate + Nicotinamide adenine dinucleotide phosphate <=> (S)-2-Acetolactate + H+ + Nicotinamide adenine dinucleotide phosphate - reduced  (cytosol)
   Genes: WP_007496174.1

5. Acyl CoA dehydrogenase  isobutyryl CoA (ACOADH2), EC 1.3.99.2
   O2 + 2 Isobutyryl-CoA => 2 H2O + 2 2-Methylprop-2-enoyl-CoA  (cytosol)
   Genes: WP_007498127.1 or WP_043732854.1

6. Dihydroxy-acid dehydratase (2,3-dihydroxy-3-methylbutanoate) (DHAD1), EC 4.2.1.9
   (R)-2,3-Dihydroxy-3-methylbutanoate => 3-Methyl-2-oxobutanoate + H2O  (cytosol)
   Genes: WP_007504241.1 or WP_043732284.1

7. 2-isopropylmalate synthase (IPPS), EC 2.3.3.13
   3-Methyl-2-oxobutanoate + Acetyl-CoA + H2O => 3-Carboxy-3-hydroxy-4-methylpentanoate + Coenzyme A + H+  (cytosol)
   Genes: WP_007496200.1 or WP_007503315.1

8. 2-isopropylmalate hydratase (IPPMIb), EC 4.2.1.33
   2-Isopropylmaleate + H2O <=> 3-Carboxy-3-hydroxy-4-methylpentanoate  (cytosol)
   Genes: WP_007499972.1 and WP_007499973.1

9. Valine dehydrogenase (VALDHr), EC 1.4.1.23, 1.4.1.9
   H2O + Nicotinamide adenine dinucleotide + L-Valine <=> 3-Methyl-2-oxobutanoate + H+ + Nicotinamide adenine dinucleotide - reduced + Ammonium  (cytosol)
   Genes: WP_007493495.1

10. Valine transaminase (VALTA), EC 2.6.1.6
   2-Oxoglutarate + L-Valine <=> 3-Methyl-2-oxobutanoate + L-Glutamate  (cytosol)
   Genes: WP_007496189.1 or WP_007502998.1

11. Isoleucine transaminase (ILETA), EC 2.6.1.42
   2-Oxoglutarate + L-Isoleucine <=> (S)-3-Methyl-2-oxopentanoate + L-Glutamate  (cytosol)
   Genes: WP_007496189.1 or WP_007502998.1

12. Leucine transaminase (LEUTA), EC 2.6.1.67
   2-Oxoglutarate + L-Leucine <=> 4-Methyl-2-oxopentanoate + L-Glutamate  (cytosol)
   Genes: WP_007496189.1 or WP_007502998.1

13. L leucine dehydrogenase (LLEUDr), EC 1.4.1.9
   H2O + L-Leucine + Nicotinamide adenine dinucleotide <=> 4-Methyl-2-oxopentanoate + H+ + Nicotinamide adenine dinucleotide - reduced + Ammonium  (cytosol)
   Genes: WP_007493495.1

14. 3-isopropylmalate dehydrogenase (IPMD), EC 1.1.1.85
   3-Carboxy-2-hydroxy-4-methylpentanoate + Nicotinamide adenine dinucleotide => 3-Carboxy-4-methyl-2-oxopentanoate + H+ + Nicotinamide adenine dinucleotide - reduced  (cytosol)
   Genes: WP_007496187.1

15. 2-Oxo-4-methyl-3-carboxypentanoate decarboxylation (OMCDC), EC 1.1.1.85
   3-Carboxy-4-methyl-2-oxopentanoate + H+ => 4-Methyl-2-oxopentanoate + CO2  (cytosol)
   Genes: none (spontaneous)

16. 3-isopropylmalate dehydratase (IPPMIa), EC 4.2.1.33
   3-Carboxy-2-hydroxy-4-methylpentanoate <=> 2-Isopropylmaleate + H2O  (cytosol)
   Genes: WP_007499972.1 and WP_007499973.1

17. L-threonine deaminase (THRD_L), EC 4.3.1.19
   L-Threonine => 2-Oxobutanoate + Ammonium  (cytosol)
   Genes: WP_007502971.1 or WP_007503912.1 or WP_007506115.1

18. 2-aceto-2-hydroxybutanoate synthase (ACHBS), EC 2.2.1.6
   2-Oxobutanoate + H+ + Pyruvate => (S)-2-Aceto-2-hydroxybutanoate + CO2  (cytosol)

19. Ketol-acid reductoisomerase (2-Acetolactate) (KARA2), EC 1.1.1.86
   (S)-2-Aceto-2-hydroxybutanoate + H+ + Nicotinamide adenine dinucleotide phosphate - reduced <=> (R)-2,3-Dihydroxy-3-methylpentanoate + Nicotinamide adenine dinucleotide phosphate  (cytosol)
   Genes: WP_007496174.1

20. Dihydroxy-acid dehydratase (2,3-dihydroxy-3-methylpentanoate) (DHAD2), EC 4.2.1.9
   (R)-2,3-Dihydroxy-3-methylpentanoate => (S)-3-Methyl-2-oxopentanoate + H2O  (cytosol)
   Genes: WP_007504241.1 or WP_043732284.1